Transcriptional activity of SMAD2/SMAD3:SMAD4 heterotrimer

Organism: Gallus gallus
Source: Reactome R-GGA-2173793; GO: DNA-templated transcription (GO:0006351)

Inferred computationally, by protein orthology, from the curated human pathway; names of forms and residue numbers follow that pathway's proteins.

References, PMID: 16751101, 10531062, 19135894, 12150994, 18568018, 10199400

Parent pathway: Signaling by TGF-beta Receptor Complex; Generic Transcription Pathway
Contains the pathways:
- Downregulation of SMAD2/3:SMAD4 transcriptional activity
- SMAD2/SMAD3:SMAD4 heterotrimer regulates transcription

Genes (sub-pathways included) (39): ATP1B4, CCNK, CCNT1, CCNT2, CDK9, E2F4, E2F5, FURIN, HDAC1, LOC121108244, LOC769000, MAPK3, NCOR1, NCOR2, NEDD4L, PARP1, PPM1A, RBL1, RNF111, RPS27A, SKI, SKIL, SMAD2, SMAD3, SMAD4, SMAD7, SMURF2, SNW1, SP1, TFDP2, TFDP3, TGIF1, TGIF2, TRIM33, UBA52, UBE2D1, UBE2D3, USP9, WWTR1